# Pentose phosphate pathway - Mycolicibacterium duvalii
KEGG pathway mdu00030
Organism: Mycolicibacterium duvalii (Prokaryotes > Bacteria > Actinomycetota > Mycolicibacterium)
The steps and any description are KEGG's general ones. This genome's genes are matched to them by orthology.
Only part of this genome's gene assignments is listed here.
Class: Metabolism > Carbohydrate metabolism

The pentose phosphate pathway is a process of glucose turnover that produces NADPH as reducing equivalents and pentoses as essential parts of nucleotides. There are two different phases in the pathway. One is irreversible oxidative phase in which glucose-6P is converted to ribulose-5P by oxidative decarboxylation, and NADPH is generated. The other is reversible non-oxidative phase in which phosphorylated sugars are interconverted to generate xylulose-5P, ribulose-5P, and ribose-5P. Phosphoribosyl pyrophosphate (PRPP) formed from ribose-5P is an activated compound used in the biosynthesis of histidine and purine/pyrimidine nucleotides. This pathway map also shows the Entner-Doudoroff pathway where 6-P-gluconate is dehydrated and then cleaved into pyruvate and glyceraldehyde-3P.

Pentose phosphate pathway (Pentose phosphate cycle) (module M00004, complete in this genome):
1) beta-D-Glucose 6-phosphate => D-Glucono-1,5-lactone 6-phosphate. beta-D-Glucose 6-phosphate + NADP+ <=> D-Glucono-1,5-lactone 6-phosphate + NADPH + H+ (R02736, EC 1.1.1.363, 1.1.1.49). Catalysed by glucose-6-phosphate 1-dehydrogenase: zwf (MDUV_16460). Alternatively: beta-D-Glucose 6-phosphate + NAD+ <=> D-Glucono-1,5-lactone 6-phosphate + NADH + H+ (R10907, EC 1.1.1.363). Catalysed by glucose-6-phosphate 1-dehydrogenase: zwf.
2) D-Glucono-1,5-lactone 6-phosphate => 6-Phospho-D-gluconate. D-Glucono-1,5-lactone 6-phosphate + H2O <=> 6-Phospho-D-gluconate (R02035, EC 3.1.1.31). Catalysed by 6-phosphogluconolactonase: pgl (MDUV_16480).
3) 6-Phospho-D-gluconate => D-Ribulose 5-phosphate. 6-Phospho-D-gluconate + NADP+ <=> D-Ribulose 5-phosphate + CO2 + NADPH + H+ (R01528, EC 1.1.1.44). Catalysed by 6-phosphogluconate dehydrogenase: MDUV_42650. Alternatively: 6-Phospho-D-gluconate + NAD+ <=> D-Ribulose 5-phosphate + CO2 + NADH + H+ (R10221, EC 1.1.1.343). Catalysed by 6-phosphogluconate dehydrogenase: MDUV_42650.
4) D-Ribulose 5-phosphate <=> D-Xylulose 5-phosphate (R01529, EC 5.1.3.1). Catalysed by ribulose-phosphate 3-epimerase: rpe (MDUV_16760).
5) From the product of step 3: D-Ribulose 5-phosphate <=> D-Ribose 5-phosphate. D-Ribose 5-phosphate <=> D-Ribulose 5-phosphate (R01056, EC 5.3.1.6). Catalysed by ribose 5-phosphate isomerase B: rpiB (MDUV_06150).
6) D-Ribose 5-phosphate + D-Xylulose 5-phosphate <=> Sedoheptulose 7-phosphate + D-Glyceraldehyde 3-phosphate. Sedoheptulose 7-phosphate + D-Glyceraldehyde 3-phosphate <=> D-Ribose 5-phosphate + D-Xylulose 5-phosphate (R01641, EC 2.2.1.1). Catalysed by transketolase: tkt (MDUV_16440).
7) Sedoheptulose 7-phosphate + D-Glyceraldehyde 3-phosphate <=> D-Erythrose 4-phosphate + D-Fructose 6-phosphate (R08575, EC 2.2.1.2). Catalysed by transaldolase: tal (MDUV_16450).
8) D-Erythrose 4-phosphate + D-Xylulose 5-phosphate <=> D-Fructose 6-phosphate + D-Glyceraldehyde 3-phosphate. D-Fructose 6-phosphate + D-Glyceraldehyde 3-phosphate <=> D-Erythrose 4-phosphate + D-Xylulose 5-phosphate (R01067, EC 2.2.1.1). Catalysed by transketolase: tkt.
9) D-Fructose 6-phosphate <=> alpha-D-Glucose 6-phosphate. alpha-D-Glucose 6-phosphate <=> D-Fructose 6-phosphate (R13199, EC 5.3.1.9). Catalysed by glucose-6-phosphate isomerase: pgi (MDUV_52750).
10) alpha-D-Glucose 6-phosphate <=> beta-D-Glucose 6-phosphate (R02739, EC 5.3.1.9). Catalysed by glucose-6-phosphate isomerase: pgi.

Formaldehyde assimilation, ribulose monophosphate pathway (module M00345, partly present):
1) D-Ribulose 5-phosphate + Formaldehyde <=> D-arabino-Hex-3-ulose 6-phosphate. Reaction R05338.
2) D-arabino-Hex-3-ulose 6-phosphate <=> D-Fructose 6-phosphate. Reaction R05339.
3) D-Fructose 6-phosphate => D-Fructose 1,6-bisphosphate. ATP + D-Fructose 6-phosphate <=> ADP + D-Fructose 1,6-bisphosphate (R00756, EC 2.7.1.11). Catalysed by ATP-dependent phosphofructokinase / diphosphate-dependent phosphofructokinase: pfkA (MDUV_24090).
4) D-Fructose 1,6-bisphosphate <=> D-Glyceraldehyde 3-phosphate. D-Fructose 1,6-bisphosphate <=> Glycerone phosphate + D-Glyceraldehyde 3-phosphate (R01068, EC 4.1.2.13). Catalysed by fructose-bisphosphate aldolase, class II: fbaA (MDUV_38840).

Further reactions:
- D-Ribose 5-phosphate <=> 5-Phospho-alpha-D-ribose 1-diphosphate. ATP + D-Ribose 5-phosphate <=> AMP + 5-Phospho-alpha-D-ribose 1-diphosphate (R01049, EC 2.7.6.1). Catalysed by ribose-phosphate pyrophosphokinase: prs (MDUV_53590).
- D-Fructose 6-phosphate <=> D-Fructose 1,6-bisphosphate. Diphosphate + D-Fructose 6-phosphate <=> Orthophosphate + D-Fructose 1,6-bisphosphate (R00764, EC 2.7.1.90). Catalysed by ATP-dependent phosphofructokinase / diphosphate-dependent phosphofructokinase: pfkA.
- D-Fructose 1,6-bisphosphate => D-Fructose 6-phosphate. D-Fructose 1,6-bisphosphate + H2O <=> D-Fructose 6-phosphate + Orthophosphate (R00762, EC 3.1.3.11). Catalysed by fructose-1,6-bisphosphatase II: glpX (MDUV_00560).
- alpha-D-Glucose 6-phosphate <=> beta-D-Fructose 6-phosphate (R02740, EC 5.3.1.9). Catalysed by glucose-6-phosphate isomerase: pgi.
- D-Gluconic acid => 6-Phospho-D-gluconate. ATP + D-Gluconic acid <=> ADP + 6-Phospho-D-gluconate (R01737, EC 2.7.1.12). Catalysed by gluconokinase: aroK (MDUV_43600).
- D-Glucono-1,5-lactone => D-Gluconic acid. D-Glucono-1,5-lactone + H2O <=> D-Gluconic acid (R01519, EC 3.1.1.17). Catalysed by gluconolactonase: MDUV_29160.
- D-Ribose <=> D-Ribose 5-phosphate. ATP + D-Ribose <=> ADP + D-Ribose 5-phosphate (R01051, EC 2.7.1.15). Catalysed by ribokinase: rbsK (MDUV_06560).
- alpha-D-Ribose 1-phosphate <=> D-Ribose 5-phosphate (R01057, EC 5.4.2.2). Catalysed by phosphoglucomutase: pgm (MDUV_25480).
- 2-Deoxy-D-ribose 5-phosphate <=> D-Glyceraldehyde 3-phosphate. 2-Deoxy-D-ribose 5-phosphate <=> D-Glyceraldehyde 3-phosphate + Acetaldehyde (R01066, EC 4.1.2.4). Catalysed by deoxyribose-phosphate aldolase: deoC (MDUV_37520).
- Deoxyribose <=> 2-Deoxy-D-ribose 5-phosphate. 2-Deoxy-D-ribose 5-phosphate + ADP <=> Deoxyribose + ATP (R02750, EC 2.7.1.15). Catalysed by ribokinase: rbsK.

Modules complete in this genome:
- Pentose phosphate pathway (Pentose phosphate cycle) (M00004)
- PRPP biosynthesis, ribose-5P => PRPP (M00005)
- Pentose phosphate pathway, oxidative phase, glucose-6P => ribulose-5P (M00006)
- Pentose phosphate pathway, non-oxidative phase, fructose-6P => ribose-5P (M00007)
